Organism: Cladophialophora bantiana CBS 173.52. Proteins placed by automatic annotation (unreviewed entries).

Other members. Genes: Z519_05123 (A0A0D2HKJ4)

Pathway: CDP-diacylglycerol biosynthesis (phospholipid metabolism) in Cladophialophora bantiana CBS 173.52.
